Organism: Hydrogenovibrio thermophilus. Proteins placed by automatic annotation (unreviewed entries).

Sub-pathway: glycolate from 2-phosphoglycolate
Step 1 of 1: phosphoglycolate phosphatase (EC 3.1.3.18). Genes: EPV75_01840 (A0A451G4T6)
  2-phosphoglycolate + H2O = glycolate + phosphate [RHEA:14369]

Pathway: glycolate biosynthesis (organic acid metabolism) in Hydrogenovibrio thermophilus.
